Monobactam biosynthesis - Pseudomonas hormoni
KEGG pathway phom00261
Organism: Pseudomonas hormoni (Prokaryotes > Bacteria > other Gammaproteobacteria > Pseudomonas)
The steps and any description are KEGG's general ones. This genome's genes are matched to them by orthology.
Only part of this genome's gene assignments is listed here.
Class: Metabolism > Biosynthesis of other secondary metabolites

Monobactams are beta-lactam antibiotics containing a monocyclic beta-lactam nucleus, which is structurally different from penicillin and cephalosporin core structures with another fused ring. This diagram shows biosynthesis of nocardicin A, a naturally occurring monobactam, via the pentapeptide formed by condensation of L-4-hydroxyphenylglycine (L-pHPG), L-arginine and L-serine. Other naturally occurring monobactams are also shown but the biosynthetic pathway is not yet fully characterized. Sulfazecin and other 3-aminomonobactamic acid derivatives are derived from serine or threonine, and tabtoxinine-beta-lactam is a phytotoxin. Aztreonam, a synthetic monobactam originally isolated as SQ 26,180 from Chromobacterium violaceum, is the first clinically used monobactam.

## Reactions
* L-4-Hydroxyphenylglycine + L-Arginine + L-Serine => Nocardicin G. 5 ATP + 3 L-4-Hydroxyphenylglycine + L-Arginine + L-Serine + H2O <=> 5 AMP + 5 Diphosphate + Nocardicin G + L-4-Hydroxyphenylglycyl-L-arginine (R10880). Catalysed by MbtH protein: KJF94_17530.
* Sulfate => Adenylyl sulfate. ATP + Sulfate <=> Diphosphate + Adenylyl sulfate (R00529, EC 2.7.7.4). Catalysed by bifunctional enzyme CysN/CysC: cysN (KJF94_01200); sulfate adenylyltransferase subunit 2: cysD (KJF94_01195).
* Pyruvate + L-Aspartate 4-semialdehyde => (2S,4S)-4-Hydroxy-2,3,4,5-tetrahydrodipicolinate. L-Aspartate 4-semialdehyde + Pyruvate <=> (2S,4S)-4-Hydroxy-2,3,4,5-tetrahydrodipicolinate + H2O (R10147, EC 4.3.3.7). Catalysed by 4-hydroxy-tetrahydrodipicolinate synthase: KJF94_03480.
* (2S,4S)-4-Hydroxy-2,3,4,5-tetrahydrodipicolinate => 2,3,4,5-Tetrahydrodipicolinate. 2,3,4,5-Tetrahydrodipicolinate + NAD+ + H2O <=> (2S,4S)-4-Hydroxy-2,3,4,5-tetrahydrodipicolinate + NADH + H+ (R04198, EC 1.17.1.8). Catalysed by 4-hydroxy-tetrahydrodipicolinate reductase: dapB (KJF94_00375).
* (2S,4S)-4-Hydroxy-2,3,4,5-tetrahydrodipicolinate => 2,3,4,5-Tetrahydrodipicolinate. 2,3,4,5-Tetrahydrodipicolinate + NADP+ + H2O <=> (2S,4S)-4-Hydroxy-2,3,4,5-tetrahydrodipicolinate + NADPH + H+ (R04199, EC 1.17.1.8). Catalysed by 4-hydroxy-tetrahydrodipicolinate reductase: dapB.

## Other genes on the map
* asd (KJF94_06665): aspartate-semialdehyde dehydrogenase [K00133; EC 1.2.1.11]
